EMBL GEMs Actinomadura chibensis NBRC 106107: 4 hydroxyphenylacetate catabolism
Organism: Actinomadura chibensis NBRC 106107
5 reactions and 8 genes.
The model file names no subsystems; reactions are grouped by the subsystem or pathway that their identifiers have in BiGG, VMH, KEGG or MetaCyc, so a group may be only a fragment of its pathway.

1. 4 hydroxyphenylacetate 3 monooxygenase FADH2, EC 1.14.14.9
   Flavin adenine dinucleotide reduced + O2 + 4-Hydroxyphenylacetate => Flavin adenine dinucleotide oxidized + H2O + 3-4-Dihydroxyphenylacetate  (cytosol)
   Genes: WP_067895515.1

2. 3 4 dihydroxyphenylacetate 2 3 dioxygenase, EC 1.13.11.15
   O2 + 3-4-Dihydroxyphenylacetate => H+ + 2-Hydroxy-5-carboxymethylmuconate-Semialdehyde  (cytosol)
   Genes: WP_067891538.1 or WP_067897124.1

3. 4 carboxy 2 hydroxymuconate 6 semialdehyde dehydrogenase, EC 1.2.1.60
   H2O + Nicotinamide adenine dinucleotide + 2-Hydroxy-5-carboxymethylmuconate-Semialdehyde => 2 H+ + Nicotinamide adenine dinucleotide - reduced + 5-Carboxymethyl-2-hydroxymuconate  (cytosol)
   Genes: WP_067885663.1 or WP_067888112.1

4. 4 hydroxyphenylacetate 3 monooxygenase nadh, EC 1.14.14.9
   H+ + Nicotinamide adenine dinucleotide - reduced + O2 + 4-Hydroxyphenylacetate => H2O + Nicotinamide adenine dinucleotide + 3-4-Dihydroxyphenylacetate  (cytosol)
   Genes: WP_067895515.1 or (WP_067895515.1 and WP_083981519.1)

5. 5 carboxy 2 oxohept 3 enedioate decarboxylation
   H+ + 5-Carboxy-2-oxohept-3-enedioate => CO2 + 2-Hydroxyhepta-2-4-dienedioate  (cytosol)
   Genes: WP_067885667.1 or WP_067888076.1